A KEGG organism pathway
Organism: Thermincola carboxydiphila (Prokaryotes > Bacteria > Clostridia > Thermincola)
The steps and any description are KEGG's general ones. This genome's genes are matched to them by orthology.

[Reactions]
- L-Methionine => S-Adenosyl-L-methionine. Orthophosphate + Diphosphate + S-Adenosyl-L-methionine <=> ATP + L-Methionine + H2O (R00177, EC 2.5.1.6). Catalysed by S-adenosylmethionine synthetase: TherJR_1806.
- 3-Dehydroshikimate => 3,5-Dehydroshikimate. 3-Dehydroshikimate + NADP+ <=> 3,5-Dehydroshikimate + NADPH + H+ (R12885, EC 1.1.1.25). Catalysed by shikimate dehydrogenase: TherJR_1756.

This pathway is Biosynthesis of various plant secondary metabolites - Thermincola carboxydiphila.
KEGG pathway tjr00999
Class: Metabolism > Biosynthesis of other secondary metabolites
